Organism: Imtechella halotolerans JCM 17677, genome GCF_028743515.2 (Bacteroidota); 2 of 24 orthologous groups of one pathway present.

- CysG, Uroporphyrinogen-III C-methyltransferase (COG0007; EC 2.1.1.107): PT603_RS09390 (WP_008237137.1, 255 aa)
  uroporphyrinogen III + 2 S-adenosyl-L-methionine = precorrin-2 + 2 S-adenosyl-L-homocysteine + H(+)
- PduO, Cob(II)alamin adenosyltransferase (COG2096; EC 2.5.1.17): PT603_RS00430 (WP_008238367.1, 190 aa)
  (1) 2 cob(II)alamin + reduced [electron-transfer flavoprotein] + 2 ATP = 2 adenosylcob(III)alamin + 2 triphosphate + oxidized [electron-transfer flavoprotein] + 3 H(+). (2) 2 cob(II)yrinate a,c diamide + reduced [electron-transfer flavoprotein] + 2 ATP = 2 adenosylcob(III)yrinate a,c-diamide + 2 triphosphate + oxidized [electron-transfer flavoprotein] + 3 H(+)
Not found in this genome: CobF (COG2243), CobJ (COG1010), CobM (COG2875), CobK (COG2099), CobL (COG2241), CobL (COG2242), CobH (COG2082), CobB (COG1797), CobN (COG1429), CobT2 (COG4547), BtuR (COG2109), CobQ (COG1492), CbiB (COG1270), CobY (COG2266), CobU (COG2087), CobS (COG0368), CbiK (COG4822), SirB (COG2138), CbiG (COG2073), CbiD (COG1903), CobT (COG2038), CbiZ (COG1865)

Pathway or system: Cobalamine/B12 biosynthesis.
